Pathway: Biotin metabolism - Sander lucioperca (pikeperch)
KEGG pathway sluc00780
Organism: Sander lucioperca (pikeperch) (Eukaryotes > Animals > Fishes > other Teleostei)
The steps and any description are KEGG's general ones. This genome's genes are matched to them by orthology.
Class: Metabolism > Metabolism of cofactors and vitamins

Reactions:
* Malonyl-[acp] methyl ester => 3-Ketoglutaryl-[acp] methyl ester. Malonyl-[acp] methyl ester + Malonyl-[acyl-carrier protein] <=> 3-Ketoglutaryl-[acp] methyl ester + CO2 + Acyl-carrier protein (R10115, EC 2.3.1.179). Catalysed by 3-oxoacyl-[acyl-carrier-protein] synthase II: oxsm (116035852).
* Glutaryl-[acp] methyl ester => 3-Ketopimeloyl-[acp] methyl ester. Glutaryl-[acp] methyl ester + Malonyl-[acyl-carrier protein] <=> 3-Ketopimeloyl-[acp] methyl ester + CO2 + Acyl-carrier protein (R10119, EC 2.3.1.179). Catalysed by 3-oxoacyl-[acyl-carrier-protein] synthase II: oxsm.
* Biotin => Biotinyl-5'-AMP. ATP + Biotin <=> Diphosphate + Biotinyl-5'-AMP (R01074, EC 6.3.4.10, 6.3.4.11, 6.3.4.15, 6.3.4.9). Catalysed by biotin---protein ligase: hlcs (116058207).
* Biotinyl-5'-AMP => Holo-[carboxylase]. Biotinyl-5'-AMP + Apo-[carboxylase] <=> AMP + Holo-[carboxylase] (R05145, EC 6.3.4.10, 6.3.4.11, 6.3.4.15, 6.3.4.9). Catalysed by biotin---protein ligase: hlcs.
